Isopentenyl diphosphate biosynthesis via DXP pathway in Paracoccus lichenicola

Class: Isoprenoid biosynthesis. Proteins placed by automatic annotation (unreviewed entries).

Sub-pathway: isopentenyl diphosphate from 1-deoxy-D-xylulose 5-phosphate
Step 1 of 6: 1-deoxy-D-xylulose-5-phosphate reductoisomerase (EC 1.1.1.267). Genes: dxr (GIY56_00365, A0A6L6HJL3)
  2-C-methyl-D-erythritol 4-phosphate + NADP(+) = 1-deoxy-D-xylulose 5-phosphate + NADPH + H(+) [RHEA:13717]
Step 3 of 6: 4-(cytidine 5'-diphospho)-2-C-methyl-D-erythritol kinase (EC 2.7.1.148). Genes: ispE (GIY56_16100, A0A6L6HUF9)
  4-CDP-2-C-methyl-D-erythritol + ATP = 4-CDP-2-C-methyl-D-erythritol 2-phosphate + ADP + H(+) [RHEA:18437]
Step 4 of 6: 2-C-methyl-D-erythritol 2,4-cyclodiphosphate synthase (EC 4.6.1.12); 2-C-methyl-D-erythritol 4-phosphate cytidylyltransferase (EC 2.7.7.60). Genes: ispDF (GIY56_02305, A0A6L6HJ42)
  4-CDP-2-C-methyl-D-erythritol 2-phosphate = 2-C-methyl-D-erythritol 2,4-cyclic diphosphate + CMP [RHEA:23864]
  2-C-methyl-D-erythritol 4-phosphate + CTP + H(+) = 4-CDP-2-C-methyl-D-erythritol + diphosphate [RHEA:13429]
Step 5 of 6: (E)-4-hydroxy-3-methylbut-2-enyl-diphosphate synthase (flavodoxin) (EC 1.17.7.3). Genes: ispG (GIY56_14060, A0A6L6HSL4)
  (2E)-4-hydroxy-3-methylbut-2-enyl diphosphate + oxidized [flavodoxin] + H2O + 2 H(+) = 2-C-methyl-D-erythritol 2,4-cyclic diphosphate + reduced [flavodoxin] [RHEA:43604]
Step 6 of 6: 4-hydroxy-3-methylbut-2-enyl diphosphate reductase (EC 1.17.7.4). Genes: ispH (GIY56_06650, A0A6L6HNA1)
  dimethylallyl diphosphate + 2 oxidized [2Fe-2S]-[ferredoxin] + H2O = (2E)-4-hydroxy-3-methylbut-2-enyl diphosphate + 2 reduced [2Fe-2S]-[ferredoxin] + 2 H(+) [RHEA:24825]
  isopentenyl diphosphate + 2 oxidized [2Fe-2S]-[ferredoxin] + H2O = (2E)-4-hydroxy-3-methylbut-2-enyl diphosphate + 2 reduced [2Fe-2S]-[ferredoxin] + 2 H(+) [RHEA:24488]
